A KEGG organism pathway
Organism: Olivibacter sp. LS-1 (Prokaryotes > Bacteria > Bacteroidota > Olivibacter)
Projected from a reference pathway through KEGG orthologs, so not all of it need apply to this organism.

[Reactions]
* Oxaloacetate + Propanoyl-CoA <=> 2-Methylcitrate. 2-Methylcitrate + CoA <=> Propanoyl-CoA + Oxaloacetate + H2O (R00931, EC 2.3.3.5). Catalysed by 2-methylcitrate synthase: prpC (FKG96_17835).
* 2-Methylcitrate => (Z)-But-2-ene-1,2,3-tricarboxylate. 2-Methylcitrate <=> (Z)-But-2-ene-1,2,3-tricarboxylate + H2O (R04424, EC 4.2.1.79). Catalysed by 2-methylcitrate dehydratase: FKG96_17840.
* (Z)-But-2-ene-1,2,3-tricarboxylate <=> (2S,3R)-3-Hydroxybutane-1,2,3-tricarboxylate. (2S,3R)-3-Hydroxybutane-1,2,3-tricarboxylate <=> (Z)-But-2-ene-1,2,3-tricarboxylate + H2O (R04425, EC 4.2.1.99). Catalysed by aconitate hydratase A / 2-methylisocitrate dehydratase: FKG96_08215, acnA (FKG96_24175).
* (2S,3R)-3-Hydroxybutane-1,2,3-tricarboxylate <=> Succinate. (2S,3R)-3-Hydroxybutane-1,2,3-tricarboxylate <=> Pyruvate + Succinate (R00409, EC 4.1.3.30). Catalysed by methylisocitrate lyase: prpB (FKG96_17830).
* Propanoyl-CoA <=> Propionyladenylate. Propionyladenylate + CoA <=> AMP + Propanoyl-CoA (R00926, EC 6.2.1.1). Catalysed by acetyl-CoA synthetase: acs (FKG96_23465).
* Propionyladenylate <=> Propanoate. ATP + Propanoate <=> Diphosphate + Propionyladenylate (R01354, EC 6.2.1.1). Catalysed by acetyl-CoA synthetase: acs.
* Enzyme N6-(dihydrolipoyl)lysine => Enzyme N6-(lipoyl)lysine. Enzyme N6-(dihydrolipoyl)lysine + NAD+ <=> Enzyme N6-(lipoyl)lysine + NADH + H+ (R07618, EC 1.8.1.4). Catalysed by dihydrolipoyl dehydrogenase: lpdA (FKG96_05390), lpdA (FKG96_14980).
* Acetyl-CoA => Malonyl-CoA. ATP + Acetyl-CoA + HCO3- <=> ADP + Orthophosphate + Malonyl-CoA (R00742, EC 6.4.1.2). Catalysed by acetyl-CoA carboxylase, biotin carboxylase subunit: accC (FKG96_24015); acetyl-CoA carboxylase carboxyl transferase subunit alpha: FKG96_08220; acetyl-CoA carboxylase carboxyl transferase subunit beta: FKG96_17120; acetyl-CoA carboxylase biotin carboxyl carrier protein: accB (FKG96_24010).
* Succinate <=> Succinyl-CoA. ATP + Succinate + CoA <=> ADP + Orthophosphate + Succinyl-CoA (R00405, EC 6.2.1.5). Catalysed by succinyl-CoA synthetase alpha subunit: sucD (FKG96_09120); succinyl-CoA synthetase beta subunit: sucC (FKG96_14480).

[Compounds on the reference map, across all species]
Acetyl-CoA; Oxaloacetate; Succinate; Thiamin diphosphate; Malonyl-CoA; Succinyl-CoA; beta-Alanine; Propanoyl-CoA; 2-Oxobutanoate; Glycerone phosphate; Propanoate; (S)-Lactate; 3-Oxopropanoate; (S)-Lactaldehyde; Propanal; Acrylic acid; Methylglyoxal; Propane-1,2-diol; (S)-Methylmalonyl-CoA; Propynoate; Lactoyl-CoA; Propenoyl-CoA; 3-Hydroxypropanoate; (R)-Methylmalonyl-CoA; Methylmalonate; 2-Methylcitrate; beta-Alanyl-CoA; Propanoyl phosphate; (Z)-But-2-ene-1,2,3-tricarboxylate; (2S,3R)-3-Hydroxybutane-1,2,3-tricarboxylate; Hydroxyacetone; 3-Hydroxypropionyl-CoA; Propane-1-ol; Propionyladenylate; 2-Hydroxybutanoic acid; 3-Oxopropionyl-CoA; (S)-Methylmalonate semialdehyde; Enzyme N6-(lipoyl)lysine; Enzyme N6-(dihydrolipoyl)lysine; 2-(alpha-Hydroxypropyl)thiamine diphosphate; Enzyme N6-(S-propyldihydrolipoyl)lysine; 2-Methyl-trans-aconitate

The pathway described above: Propanoate metabolism - Olivibacter sp. LS-1
KEGG pathway oli00640
Class: Metabolism > Carbohydrate metabolism

[Modules complete in this genome]
* Methylcitrate cycle (M00982)

[Related pathways]
* Glycolysis / Gluconeogenesis; Citrate cycle (TCA cycle); Glycine, serine and threonine metabolism; Cysteine and methionine metabolism; Valine, leucine and isoleucine degradation; beta-Alanine metabolism; Pyruvate metabolism; C5-Branched dibasic acid metabolism; Pantothenate and CoA biosynthesis
